2666100.4 (emmamglass/PATHGENN): Fructose and mannose metabolism
Organism: Neisseria brasiliensis
8 reactions and 10 genes.
The model file names no subsystems; reactions are grouped by the subsystem or pathway that their identifiers have in BiGG, VMH, KEGG or MetaCyc, so a group may be only a fragment of its pathway.
The model names genes by KEGG entries, such as nbl:GJV52_07240. These are probably homologs, not this organism's own genes.

1. Protein-N(pai)-phosphohistidine:sugar N(pai)-phosphotransferase, EC 2.7.1.69
   beta-D-Mannose + Protein N-pros-phosphohistidine <-> D-mannose-6-phosphate + Protein histidine  (cytosol)
   Genes: nbl:GJV52_07240

2. Protein-N(pai)-phosphohistidine:sugar N(pai)-phosphotransferase, EC 2.7.1.69
   D-Mannitol + Protein N-pros-phosphohistidine <-> 1-O-phosphonato-D-mannitol + Protein histidine  (cytosol)
   Genes: dat:HRM2_08670

3. Protein-N(pai)-phosphohistidine:sugar N(pai)-phosphotransferase, EC 2.7.1.69
   D-Fructose + Protein N-pros-phosphohistidine <-> D-fructose-1-phosphate + Protein histidine  (cytosol)
   Genes: cpo:COPRO5265_0217

4. D-Fructose 1-phosphate D-glyceraldehyde-3-phosphate-lyase, EC 4.1.2.13
   D-fructose-1-phosphate <-> Glycerone-phosphate + D-Glyceraldehyde  (cytosol)
   Genes: nbl:GJV52_03140

5. beta-D-Fructan fructohydrolase, EC 3.2.1.80
   Levan + H2O <-> D-Fructose  (cytosol)
   Genes: marf:CJ739_2575

6. D-Mannitol:NAD+ 2-oxidoreductase, EC 1.1.1.11, 1.1.1.124, 1.1.1.138
   D-Mannitol + NAD <-> NADH + H+ + D-Fructose  (cytosol)
   Genes: cko:CKO_00692 or vfu:vfu_B00468 or bid:Bind_3797

7. ATP:D-fructose 6-phosphotransferase, EC 2.7.1.1, 2.7.1.4
   ATP + D-Fructose <-> ADP + H+ + 6-O-phosphonato-beta-D-fructofuranose  (cytosol)
   Genes: nbl:GJV52_02360

8. Mannose-1-Phosphate Guanylyltransferase, EC 2.7.7.13
   D-Mannose1-phosphate + GTP -> GDP-mannose + PPi  (cytosol)
   Genes: nio:NITINOP_3384

Genes: nbl:GJV52_07240, marf:CJ739_2575, cko:CKO_00692, vfu:vfu_B00468, bid:Bind_3797, dat:HRM2_08670, cpo:COPRO5265_0217, nbl:GJV52_02360, nbl:GJV52_03140, nio:NITINOP_3384